A KEGG organism pathway
Organism: Lysinibacillus sp. B2A1 (Prokaryotes > Bacteria > Bacilli > Lysinibacillus)
The steps and any description are KEGG's general ones. This genome's genes are matched to them by orthology.

Reactions
* Crotonoyl-CoA => (S)-3-Hydroxybutanoyl-CoA. (S)-3-Hydroxybutanoyl-CoA <=> Crotonoyl-CoA + H2O (R03026, EC 4.2.1.17). Catalysed by enoyl-CoA hydratase: C3943_00215.
* Acetoacetyl-CoA => Acetyl-CoA. 2 Acetyl-CoA <=> CoA + Acetoacetyl-CoA (R00238, EC 2.3.1.9). Catalysed by acetyl-CoA C-acetyltransferase: C3943_01975, C3943_03355, C3943_07110.
* L-Lysine <=> D-Lysine (R00460, EC 5.1.1.10). Catalysed by amino-acid racemase: C3943_19865.
* [Dihydrolipoyllysine-residue succinyltransferase] S-glutaryldihydrolipoyllysine => Glutaryl-CoA. Glutaryl-CoA + Enzyme N6-(dihydrolipoyl)lysine <=> CoA + [Dihydrolipoyllysine-residue succinyltransferase] S-glutaryldihydrolipoyllysine (R02571, EC 2.3.1.61). Catalysed by 2-oxoglutarate dehydrogenase E2 component (dihydrolipoamide succinyltransferase): C3943_16970.
* Enzyme N6-(dihydrolipoyl)lysine => Enzyme N6-(lipoyl)lysine. Enzyme N6-(dihydrolipoyl)lysine + NAD+ <=> Enzyme N6-(lipoyl)lysine + NADH + H+ (R07618, EC 1.8.1.4). Catalysed by dihydrolipoyl dehydrogenase: lpdA (C3943_04710), lpdA (C3943_05180), lpdA (C3943_13755), lpdA (C3943_22930), lpdA (C3943_26650).
* Acetoacetate + Butanoyl-CoA => Acetoacetyl-CoA. Butanoyl-CoA + Acetoacetate <=> Butanoic acid + Acetoacetyl-CoA (R01365, EC 2.8.3.9). Catalysed by acetate CoA/acetoacetate CoA-transferase beta subunit: C3943_01970.
* D-Lysine <=> 6-Amino-2-oxohexanoate. D-Lysine + 2-Oxo acid <=> 6-Amino-2-oxohexanoate + D-Amino acid (R02851, EC 2.6.1.21). Catalysed by D-alanine transaminase: dat (C3943_20320).
* 4-Trimethylammoniobutanal => 4-Trimethylammoniobutanoate. 4-Trimethylammoniobutanal + NAD+ + H2O <=> 4-Trimethylammoniobutanoate + NADH + H+ (R03283, EC 1.2.1.3). Catalysed by aldehyde dehydrogenase (NAD+): C3943_00225, C3943_04730, C3943_19300.

Name of this pathway: Lysine degradation - Lysinibacillus sp. B2A1
KEGG pathway lyb00310
Class: Metabolism > Amino acid metabolism
